Organism: Panicum hallii
Source: MapMan bin assignment (PLAZA 5.0)

Genes assigned to this bin (4):
Pahal.6G222100, Pahal.6G152700, Pahal.4G059200, Pahal.1G358300

MapMan bin: Coenzyme metabolism > prenylquinone biosynthesis > 4-hydroxybenzoate biosynthesis > p-coumarate:CoA ligase (4CL)
Identifier: 7.8.1.1
Parent bin: Coenzyme metabolism > prenylquinone biosynthesis > 4-hydroxybenzoate biosynthesis
